One subsystem of EMBL GEMs Tolypothrix bouteillei VB521301, a genome-scale metabolic model of Tolypothrix bouteillei VB521301: 3 reactions and 5 genes.
The model file names no subsystems; reactions are grouped by the subsystem or pathway that their identifiers have in BiGG, VMH, KEGG or MetaCyc, so a group may be only a fragment of its pathway.

1. ACP1 FMN, EC 3.1.3.2
   FMN + H2O → Phosphate + Riboflavin  (cytosol)
   Genes: WP_038075005.1

2. GTP cyclohydrolase II
   GTP + 3 H2O → Formate + 2 H+ + Diphosphate + 2 5 Diamino 6 hydroxy 4 5 phosphoribosylamino pyrimidine  (cytosol)
   Genes: WP_038084751.1 or WP_038092288.1

3. Diaminohydroxyphosphoribosylaminopyrimidine deaminase
   H+ + H2O + 2 5 Diamino 6 hydroxy 4 5 phosphoribosylamino pyrimidine → 5-Amino-6-(5'-phosphoribosylamino)uracil + Ammonium  (cytosol)
   Genes: WP_038074218.1 or WP_038081686.1

Genes: WP_038075005.1, WP_038074218.1, WP_038081686.1, WP_038084751.1, WP_038092288.1

Subsystem: Riboflavin metabolism